Organism: Microbulbifer agarilyticus. Proteins placed by automatic annotation (unreviewed entries).

Sub-pathway: CoA from (R)-pantothenate
Step 1 of 5: pantothenate kinase (EC 2.7.1.33). Genes: coaX (Mag101_14985, A0A1Q2M9B6)
  (R)-pantothenate + ATP = (R)-4'-phosphopantothenate + ADP + H(+) [RHEA:16373]
Step 3 of 5: phosphopantothenoylcysteine decarboxylase (EC 4.1.1.36); phosphopantothenate--cysteine ligase (CTP) (EC 6.3.2.5). Genes: coaBC (Mag101_17215, A0A1Q2MBP0)
  N-[(R)-4-phosphopantothenoyl]-L-cysteine + H(+) = (R)-4'-phosphopantetheine + CO2 [RHEA:16793]
  (R)-4'-phosphopantothenate + L-cysteine + CTP = N-[(R)-4-phosphopantothenoyl]-L-cysteine + CMP + diphosphate + H(+) [RHEA:19397]
Step 4 of 5: pantetheine-phosphate adenylyltransferase (EC 2.7.7.3). Genes: coaD (Mag101_17175, A0A1Q2M942)
  (R)-4'-phosphopantetheine + ATP + H(+) = 3'-dephospho-CoA + diphosphate [RHEA:19801]
Step 5 of 5: dephospho-CoA kinase (EC 2.7.1.24). Genes: coaE (Mag101_13055, A0A1Q2M839)
  3'-dephospho-CoA + ATP = ADP + CoA + H(+) [RHEA:18245]

Pathway: coenzyme A biosynthesis (cofactor biosynthesis) in Microbulbifer agarilyticus.
